A KEGG organism pathway
Organism: Homarus americanus (American lobster) (Eukaryotes > Animals > other Arthropods > Crustaceans)
Projected from a reference pathway through KEGG orthologs, so not all of it need apply to this organism.

[Interactions and regulation (reference wiring, genes placed by orthology)]
  121863269 [VAMP2]/121868780 [VAMP2] activates Syx1A/121854256 [STX1A]/121858634 [STX4].
  121867800 [VAMP4] activates Syx1A/121854256 [STX1A]/121858634 [STX4].
  121867800 [VAMP4] activates the complex of Syx16 + 121871489 [STX6] + Vti1b/Vti1a.
  Ykt6 activates the complex of Vti1b/Vti1a + 121862458 [STX8].
  121867531 [BET1]/121869613 [BET1] activates the complex of 121863054 [SEC22]/121866702 [SEC22] + Membrin + Syx5.
  121863054 [SEC22]/121866702 [SEC22] activates the complex of Sec20/121871481 [SEC20] + Syx18.

[Genes]
  121854256: syntaxin-1A-like isoform X1 [K04560]
  Syx1A (121854275): syntaxin-1A-like isoform X1 [K04560]
  121858634: syntaxin-4-like [K13502]
  Syx16 (121861798): syntaxin-16-like [K08489]
  Syx5 (121878924): syntaxin-5-like [K08490]
  Syx18 (121861699): syntaxin-18-like isoform X1 [K08492]
  Vti1b (121872739): vesicle transport through interaction with t-SNAREs homolog 1B-like [K08493]
  Vti1a (121875836): vesicle transport through interaction with t-SNAREs homolog 1A-like [K08493]
  Gos28 (121859537): Golgi SNAP receptor complex member 1-like [K08495]
  Membrin (121872956): Golgi SNAP receptor complex member 2-like [K08496]
  Sec20 (121858902): vesicle transport protein SEC20-like isoform X1 [K08497]
  121871481: vesicle transport protein SEC20-like isoform X1 [K08497]
  121871489: syntaxin-6-like isoform X1 [K08498]
  121862458: syntaxin-8-like [K08501]
  121867531: BET1-like protein [K08504]
  121869613: BET1 homolog [K08504]
  Snap29 (121857539): synaptosomal-associated protein 29-like [K08509]
  121863269: vesicle-associated membrane protein 2-like isoform X1 [K13504]
  121868780: vesicle-associated membrane protein 2-like isoform X1 [K13504]
  121867800: vesicle-associated membrane protein 4-like [K08513]
  Vamp7 (121878930): vesicle-associated membrane protein 7-like [K08515]
  Ykt6 (121857702): synaptobrevin homolog YKT6-like [K08516]
  121863054: vesicle-trafficking protein SEC22b-like [K08517]
  121866702: vesicle-trafficking protein SEC22b-A-like [K08517]

The pathway described above: SNARE interactions in vesicular transport - Homarus americanus (American lobster)
KEGG pathway hame04130
Class: Genetic Information Processing > Folding, sorting and degradation
